Organism: Candidatus Halobonum tyrrellensis G22. Proteins placed by automatic annotation (unreviewed entries).

Sub-pathway: UDP from UMP (UMPK route)
Step 1 of 1: UMP kinase (EC 2.7.4.22). Genes: pyrH (K933_14613, V4IVZ8)
  UMP + ATP = UDP + ADP [RHEA:24400]

Sub-pathway: CTP from UDP
Step 2 of 2: CTP synthase (glutamine hydrolyzing) (EC 6.3.4.2). Genes: pyrG (K933_08217, V4HKI6)
  UTP + L-glutamine + ATP + H2O = CTP + L-glutamate + ADP + phosphate + 2 H(+) [RHEA:26426]
  UTP + NH4(+) + ATP = CTP + ADP + phosphate + 2 H(+) [RHEA:16597]
  L-glutamine + H2O = L-glutamate + NH4(+) [RHEA:15889]

Pathway: CTP biosynthesis via de novo pathway (pyrimidine metabolism) in Candidatus Halobonum tyrrellensis G22.
